Organism: Ndongobacter massiliensis Marseille-P3170T, genome GCF_900120375.1 (Tissierellia); 1 of 9 orthologous groups of one pathway present.

- AarF, Probable protein kinase of UbiI (COG0661): BQ7385_RS08790 (WP_072515150.1, 552 aa)
Not found in this genome: UbiC (COG3161), UbiA (COG0382), UbiD (COG0043), UbiX (COG0163), UbiH (COG0654), UbiG (COG2227), COQ7 (COG2941), COQ4 (COG5031)

Pathway or system: Ubiquinone biosynthesis.
